Organism: Herbiconiux ginsengi. Proteins placed by automatic annotation (unreviewed entries).

Other members. Genes: SAMN05216554_4440 (A0A1H3TRM1)

Pathway: glycosylphosphatidylinositol-anchor biosynthesis (glycolipid biosynthesis) in Herbiconiux ginsengi.
